UMP biosynthesis via de novo pathway in Sulfitobacter guttiformis

Class: Pyrimidine metabolism. Proteins placed by automatic annotation (unreviewed entries).

Sub-pathway: (S)-dihydroorotate from bicarbonate
Step 1 of 3: carbamoyl-phosphate synthase (glutamine-hydrolyzing) (EC 6.3.5.5); glutaminase (EC 3.5.1.2). Genes: carA (C8N30_3529, A0A420DJK4)
  hydrogencarbonate + L-glutamine + 2 ATP + H2O = carbamoyl phosphate + L-glutamate + 2 ADP + phosphate + 2 H(+) [RHEA:18633]
  L-glutamine + H2O = L-glutamate + NH4(+) [RHEA:15889]
Step 1 of 3: carbamoyl-phosphate synthase (glutamine-hydrolyzing) (EC 6.3.5.5); carbamoyl-phosphate synthase (ammonia) (EC 6.3.4.16). Genes: carB (C8N30_0867, A0A420DQ73)
  hydrogencarbonate + L-glutamine + 2 ATP + H2O = carbamoyl phosphate + L-glutamate + 2 ADP + phosphate + 2 H(+) [RHEA:18633]
  hydrogencarbonate + NH4(+) + 2 ATP = carbamoyl phosphate + 2 ADP + phosphate + 2 H(+) [RHEA:18029]
Step 2 of 3: aspartate carbamoyltransferase (EC 2.1.3.2). Genes: pyrB (C8N30_0967, A0A420DQH6)
  carbamoyl phosphate + L-aspartate = N-carbamoyl-L-aspartate + phosphate + H(+) [RHEA:20013]
Step 3 of 3: dihydroorotase (EC 3.5.2.3). Genes: pyrC (C8N30_0169, A0A420DN16)
  (S)-dihydroorotate + H2O = N-carbamoyl-L-aspartate + H(+) [RHEA:24296]

Sub-pathway: orotate from (S)-dihydroorotate (quinone route)
Step 1 of 1: dihydroorotate dehydrogenase (quinone) (EC 1.3.5.2). Genes: C8N30_0827 (A0A420DQ16)
  (S)-dihydroorotate + a quinone = orotate + a quinol [RHEA:30187]

Sub-pathway: UMP from orotate
Step 1 of 2: orotate phosphoribosyltransferase (EC 2.4.2.10). Genes: pyrE (C8N30_0170, A0A420DN14)
  orotidine 5'-phosphate + diphosphate = orotate + 5-phospho-alpha-D-ribose 1-diphosphate [RHEA:10380]
Step 2 of 2: orotidine-5'-phosphate decarboxylase (EC 4.1.1.23). Genes: pyrF (C8N30_1977, A0A420DT88)
  orotidine 5'-phosphate + H(+) = UMP + CO2 [RHEA:11596]
